# Thiamine metabolism - Kutzneria albida
KEGG pathway kal00730
Organism: Kutzneria albida (Prokaryotes > Bacteria > Actinomycetota > Kutzneria)
Genes are placed on KEGG's reference pathway by orthology. The organism may not use every step.
Class: Metabolism > Metabolism of cofactors and vitamins

Thiamine biosynthesis, prokaryotes, AIR (+ DXP/glycine) => TMP/TPP (module M00895, partly present):
(1) Sulfur-carrier protein => Adenylyl-[sulfur-carrier protein]. Reaction R07459. No gene is listed for this step.
(2) Adenylyl-[sulfur-carrier protein] => Thiocarboxy-[sulfur-carrier protein]. Reaction R07461. No gene is listed for this step.
(3) New starting compound: Glycine => Iminoglycine. Glycine + Oxygen <=> Iminoglycine + Hydrogen peroxide (R07463, EC 1.4.3.19). Catalysed by glycine oxidase: KALB_500.
(4) 1-Deoxy-D-xylulose 5-phosphate + Iminoglycine + Thiocarboxy-[sulfur-carrier protein] => 2-[(2R,5Z)-2-Carboxy-4-methylthiazol-5(2H)-ylidene]ethyl phosphate. 1-Deoxy-D-xylulose 5-phosphate + Iminoglycine + Thiocarboxy-[sulfur-carrier protein] <=> 2-[(2R,5Z)-2-Carboxy-4-methylthiazol-5(2H)-ylidene]ethyl phosphate + Sulfur-carrier protein + 2 H2O (R10247, EC 2.8.1.10). Catalysed by thiazole synthase: KALB_502.
(5) 2-[(2R,5Z)-2-Carboxy-4-methylthiazol-5(2H)-ylidene]ethyl phosphate => 2-(2-Carboxy-4-methylthiazol-5-yl)ethyl phosphate. Reaction R09977. No gene is listed for this step.
(6) New starting compound: Aminoimidazole ribotide => 4-Amino-2-methyl-5-(phosphooxymethyl)pyrimidine. Aminoimidazole ribotide + S-Adenosyl-L-methionine <=> 4-Amino-2-methyl-5-(phosphooxymethyl)pyrimidine + 5'-Deoxyadenosine + L-Methionine + Formate + CO (R03472, EC 4.1.99.17). Catalysed by phosphomethylpyrimidine synthase: KALB_507.
(7) 4-Amino-2-methyl-5-(phosphooxymethyl)pyrimidine => 4-Amino-5-hydroxymethyl-2-methylpyrimidine diphosphate. ATP + 4-Amino-2-methyl-5-(phosphooxymethyl)pyrimidine <=> ADP + 4-Amino-5-hydroxymethyl-2-methylpyrimidine diphosphate (R04509, EC 2.7.4.7). Catalysed by hydroxymethylpyrimidine/phosphomethylpyrimidine kinase: KALB_506.
(8) 4-Amino-5-hydroxymethyl-2-methylpyrimidine diphosphate + 2-(2-Carboxy-4-methylthiazol-5-yl)ethyl phosphate => Thiamin monophosphate. 4-Amino-5-hydroxymethyl-2-methylpyrimidine diphosphate + 2-(2-Carboxy-4-methylthiazol-5-yl)ethyl phosphate <=> Thiamin monophosphate + Diphosphate + CO2 (R10712, EC 2.5.1.3). Catalysed by thiamine-phosphate pyrophosphorylase: KALB_499.
(9) Thiamin monophosphate => Thiamin diphosphate. ATP + Thiamin monophosphate <=> ADP + Thiamin diphosphate (R00617, EC 2.7.4.16). Catalysed by thiamine-monophosphate kinase: KALB_7385.

Thiamine salvage pathway, HMP/HET => TMP (module M00899, partly present):
(1) 5-(2-Hydroxyethyl)-4-methylthiazole => 4-Methyl-5-(2-phosphooxyethyl)thiazole. Reaction R04448. No gene is listed for this step.
(2) New starting compound: 4-Amino-5-hydroxymethyl-2-methylpyrimidine => 4-Amino-2-methyl-5-(phosphooxymethyl)pyrimidine. ATP + 4-Amino-5-hydroxymethyl-2-methylpyrimidine <=> ADP + 4-Amino-2-methyl-5-(phosphooxymethyl)pyrimidine (R03471, EC 2.7.1.49). Catalysed by hydroxymethylpyrimidine/phosphomethylpyrimidine kinase: KALB_506.
(3) 4-Amino-2-methyl-5-(phosphooxymethyl)pyrimidine => 4-Amino-5-hydroxymethyl-2-methylpyrimidine diphosphate. Reaction R04509 (KALB_506), as in step 7 of module M00895.
(4) 4-Amino-5-hydroxymethyl-2-methylpyrimidine diphosphate + 4-Methyl-5-(2-phosphooxyethyl)thiazole => Thiamin monophosphate. 4-Amino-5-hydroxymethyl-2-methylpyrimidine diphosphate + 4-Methyl-5-(2-phosphooxyethyl)thiazole <=> Diphosphate + Thiamin monophosphate (R03223, EC 2.5.1.3). Catalysed by thiamine-phosphate pyrophosphorylase: KALB_499.

Further reactions:
- Thiamin monophosphate => Thiamine. Thiamin monophosphate + H2O <=> Thiamine + Orthophosphate (R02135, EC 3.1.3.1, 3.1.3.100). Catalysed by alkaline phosphatase: KALB_5084; ribosome biogenesis GTPase / thiamine phosphate phosphatase: KALB_7875.
- Thiamin diphosphate => Thiamin monophosphate. Thiamin diphosphate + H2O <=> Thiamin monophosphate + Orthophosphate (R00615, EC 3.6.1.-). Catalysed by ribosome biogenesis GTPase / thiamine phosphate phosphatase: KALB_7875.
- Thiamin diphosphate => Thiamin triphosphate. Thiamin diphosphate + ADP <=> Thiamin triphosphate + AMP (R11319, EC 2.7.4.3). Catalysed by adenylate kinase: KALB_8202.
- D-Glyceraldehyde 3-phosphate + Pyruvate => 1-Deoxy-D-xylulose 5-phosphate. Pyruvate + D-Glyceraldehyde 3-phosphate <=> 1-Deoxy-D-xylulose 5-phosphate + CO2 (R05636, EC 2.2.1.7). Catalysed by 1-deoxy-D-xylulose-5-phosphate synthase: KALB_6826, KALB_4036.
- [Enzyme]-cysteine + L-Cysteine => [Enzyme]-S-sulfanylcysteine. [Enzyme]-cysteine + L-Cysteine <=> [Enzyme]-S-sulfanylcysteine + L-Alanine (R07460, EC 2.8.1.7). Catalysed by cysteine desulfurase: KALB_7464.
